A KEGG organism pathway
Organism: Herbaspirillum huttiense (Prokaryotes > Bacteria > Betaproteobacteria > Herbaspirillum)
The steps and any description are KEGG's general ones. This genome's genes are matched to them by orthology.
Only part of this genome's gene assignments is listed here.

Reactions
  Urea => CO2. Urea + H2O <=> CO2 + 2 Ammonia (R00131, EC 3.5.1.5). Catalysed by urease subunit alpha: ureC (E2K99_24885); urease subunit beta: E2K99_24880; urease subunit gamma: E2K99_24875.
  Urea => Urea-1-carboxylate. ATP + Urea + HCO3- <=> ADP + Orthophosphate + Urea-1-carboxylate (R00774, EC 6.3.4.6). Catalysed by urea/guanidine carboxylase: uca (E2K99_23525).
  Urea-1-carboxylate => CO2. Urea-1-carboxylate + H2O <=> 2 CO2 + 2 Ammonia (R00005, EC 3.5.1.54). Catalysed by allophanate hydrolase: atzF (E2K99_07100), atzF (E2K99_23520).
  Urea => HCO3-. Urea + 2 H2O <=> HCO3- + 2 Ammonia (R13420, EC 3.5.1.5). Catalysed by urease subunit alpha: ureC; urease subunit beta: E2K99_24880; urease subunit gamma: E2K99_24875.
  Biuret => Urea-1-carboxylate. Biuret + H2O <=> Urea-1-carboxylate + Ammonia (R05563, EC 3.5.1.84). Catalysed by biuret amidohydrolase: E2K99_07065.
  ATP + Guanidine + HCO3- <=> ADP + Orthophosphate + Carboxyguanidine (R13626, EC 6.3.4.26). Catalysed by urea/guanidine carboxylase: uca.
  Carboxyguanidine + H2O <=> Urea-1-carboxylate + Ammonia (R13628, EC 3.5.1.140). Catalysed by carboxyguanidine deiminase: E2K99_23535; carboxyguanidine deiminase: E2K99_23530.

The pathway described above: Atrazine degradation - Herbaspirillum huttiense
KEGG pathway hhf00791
Class: Metabolism > Xenobiotics biodegradation and metabolism
